MapMan bin: Solute transport > carrier-mediated transport > MFS superfamily > nitrate transporter (NRT2)
Species: Oryza sativa Kitaake
Database: MapMan bin assignment (PLAZA 5.0)
Identifier: 24.2.2.10
Parent bin: Solute transport > carrier-mediated transport > MFS superfamily

Genes assigned to this bin (4):
- OsKitaake02g010000
- OsKitaake01g203100
- OsKitaake02g010100
- OsKitaake01g294600
